# Lysine biosynthesis - Pelobacter propionicus
KEGG pathway ppd00300
Organism: Pelobacter propionicus (Prokaryotes > Bacteria > Thermodesulfobacteriota > Pelobacter)
Projected from a reference pathway through KEGG orthologs, so not all of it need apply to this organism.
Class: Metabolism > Amino acid metabolism

## Lysine biosynthesis, DAP aminotransferase pathway, aspartate => lysine (module M00527, complete in this genome)
1. L-Aspartate => 4-Phospho-L-aspartate. ATP + L-Aspartate <=> ADP + 4-Phospho-L-aspartate (R00480, EC 2.7.2.4). Catalysed by aspartate kinase: Ppro_2262.
2. 4-Phospho-L-aspartate => L-Aspartate 4-semialdehyde. L-Aspartate 4-semialdehyde + Orthophosphate + NADP+ <=> 4-Phospho-L-aspartate + NADPH + H+ (R02291, EC 1.2.1.11). Catalysed by aspartate-semialdehyde dehydrogenase: Ppro_0046, Ppro_0047.
3. L-Aspartate 4-semialdehyde => (2S,4S)-4-Hydroxy-2,3,4,5-tetrahydrodipicolinate. L-Aspartate 4-semialdehyde + Pyruvate <=> (2S,4S)-4-Hydroxy-2,3,4,5-tetrahydrodipicolinate + H2O (R10147, EC 4.3.3.7). Catalysed by 4-hydroxy-tetrahydrodipicolinate synthase: Ppro_3063.
4. (2S,4S)-4-Hydroxy-2,3,4,5-tetrahydrodipicolinate => 2,3,4,5-Tetrahydrodipicolinate. 2,3,4,5-Tetrahydrodipicolinate + NAD+ + H2O <=> (2S,4S)-4-Hydroxy-2,3,4,5-tetrahydrodipicolinate + NADH + H+ (R04198, EC 1.17.1.8). Catalysed by 4-hydroxy-tetrahydrodipicolinate reductase: Ppro_3062, Ppro_3262. Alternatively: 2,3,4,5-Tetrahydrodipicolinate + NADP+ + H2O <=> (2S,4S)-4-Hydroxy-2,3,4,5-tetrahydrodipicolinate + NADPH + H+ (R04199, EC 1.17.1.8). Catalysed by 4-hydroxy-tetrahydrodipicolinate reductase: Ppro_3062, Ppro_3262.
5. 2,3,4,5-Tetrahydrodipicolinate <=> LL-2,6-Diaminoheptanedioate. LL-2,6-Diaminoheptanedioate + 2-Oxoglutarate <=> 2,3,4,5-Tetrahydrodipicolinate + L-Glutamate + H2O (R07613, EC 2.6.1.83). Catalysed by LL-diaminopimelate aminotransferase: Ppro_3061.
6. LL-2,6-Diaminoheptanedioate <=> meso-2,6-Diaminoheptanedioate (R02735, EC 5.1.1.7). Catalysed by diaminopimelate epimerase: Ppro_3414.
7. meso-2,6-Diaminoheptanedioate => L-Lysine. meso-2,6-Diaminoheptanedioate <=> L-Lysine + CO2 (R00451, EC 4.1.1.20). Catalysed by diaminopimelate decarboxylase: Ppro_1995.

## Further reactions
- N-Succinyl-2-L-amino-6-oxoheptanedioate <=> N-Succinyl-LL-2,6-diaminoheptanedioate. N-Succinyl-LL-2,6-diaminoheptanedioate + 2-Oxoglutarate <=> N-Succinyl-2-L-amino-6-oxoheptanedioate + L-Glutamate (R04475, EC 2.6.1.17). Catalysed by acetylornithine/N-succinyldiaminopimelate aminotransferase: Ppro_3173.
- meso-2,6-Diaminoheptanedioate => UDP-N-acetylmuramoyl-L-alanyl-gamma-D-glutamyl-meso-2,6-diaminopimelate. ATP + UDP-N-acetylmuramoyl-L-alanyl-D-glutamate + meso-2,6-Diaminoheptanedioate <=> ADP + Orthophosphate + UDP-N-acetylmuramoyl-L-alanyl-gamma-D-glutamyl-meso-2,6-diaminopimelate (R02788, EC 6.3.2.13). Catalysed by UDP-N-acetylmuramoyl-L-alanyl-D-glutamate--2,6-diaminopimelate ligase: Ppro_3294.
- UDP-N-acetylmuramoyl-L-alanyl-gamma-D-glutamyl-meso-2,6-diaminopimelate => UDP-N-acetylmuramoyl-L-alanyl-D-glutamyl-6-carboxy-L-lysyl-D-alanyl-D-alanine. ATP + UDP-N-acetylmuramoyl-L-alanyl-gamma-D-glutamyl-meso-2,6-diaminopimelate + D-Alanyl-D-alanine <=> ADP + Orthophosphate + UDP-N-acetylmuramoyl-L-alanyl-D-glutamyl-6-carboxy-L-lysyl-D-alanyl-D-alanine (R04617, EC 6.3.2.10). Catalysed by UDP-N-acetylmuramoyl-tripeptide--D-alanyl-D-alanine ligase: Ppro_3293, Ppro_2742.
- L-Homoserine <=> L-Aspartate 4-semialdehyde. L-Homoserine + NAD+ <=> L-Aspartate 4-semialdehyde + NADH + H+ (R01773, EC 1.1.1.3). Catalysed by homoserine dehydrogenase: Ppro_1294.
- L-Homoserine <=> L-Aspartate 4-semialdehyde. L-Homoserine + NADP+ <=> L-Aspartate 4-semialdehyde + NADPH + H+ (R01775, EC 1.1.1.3). Catalysed by homoserine dehydrogenase: Ppro_1294.

## Compounds on the reference map, across all species
Acetyl-CoA; 2-Oxoglutarate; L-Lysine; L-Aspartate; L-Homoserine; 2-Oxoadipate; L-Aspartate 4-semialdehyde; N6-(L-1,3-Dicarboxypropyl)-L-lysine; LL-2,6-Diaminoheptanedioate; meso-2,6-Diaminoheptanedioate; L-2-Aminoadipate; (R)-2-Hydroxybutane-1,2,4-tricarboxylate; 4-Phospho-L-aspartate; L-2-Amino-6-oxoheptanedioate; 2,3,4,5-Tetrahydrodipicolinate; (Z)-But-1-ene-1,2,4-tricarboxylate; L-2-Aminoadipate 6-semialdehyde; N6-Acetyl-LL-2,6-diaminoheptanedioate; N-Succinyl-LL-2,6-diaminoheptanedioate; N-Succinyl-2-L-amino-6-oxoheptanedioate; UDP-N-acetylmuramoyl-L-alanyl-gamma-D-glutamyl-meso-2,6-diaminopimelate; UDP-N-acetylmuramoyl-L-alanyl-D-glutamyl-6-carboxy-L-lysyl-D-alanyl-D-alanine; alpha-Aminoadipoyl-S-acyl enzyme; N-Acetyl-L-2-amino-6-oxopimelate; L-2-Aminoadipate adenylate; Homoisocitrate; L-Pyrrolysine; LysW-gamma-L-alpha-aminoadipate; LysW-gamma-L-alpha-aminoadipyl 6-phosphate; LysW-gamma-L-alpha-aminoadipate 6-semialdehyde; LysW-gamma-L-lysine; (2S,4S)-4-Hydroxy-2,3,4,5-tetrahydrodipicolinate; (2R,3R)-3-Methylornithine; (2R,3R)-3-Methylornithinyl-N6-lysine; (2R,3R)-3-Methylglutamyl-5-semialdehyde-N6-lysine

## Modules complete in this genome
- Lysine biosynthesis, DAP aminotransferase pathway, aspartate => lysine (M00527)

## Related pathways
- Glycolysis / Gluconeogenesis; Citrate cycle (TCA cycle); Alanine, aspartate and glutamate metabolism; Glycine, serine and threonine metabolism; Lysine degradation; Peptidoglycan biosynthesis; Pyruvate metabolism
